Organism: Aquipluma nitroreducens. Proteins placed by automatic annotation (unreviewed entries).

Sub-pathway: sulfite from sulfate
Step 1 of 3: sulfate adenylyltransferase (EC 2.7.7.4). Genes: cysD (AQPE_0485, A0A5K7S4C1)
  sulfate + ATP + H(+) = adenosine 5'-phosphosulfate + diphosphate [RHEA:18133]
Step 1 of 3: sulfate adenylyltransferase (EC 2.7.7.4); adenylyl-sulfate kinase (EC 2.7.1.25). Genes: cysN (AQPE_0486, A0A5K7S454)
  sulfate + ATP + H(+) = adenosine 5'-phosphosulfate + diphosphate [RHEA:18133]
  adenosine 5'-phosphosulfate + ATP = 3'-phosphoadenylyl sulfate + ADP + H(+) [RHEA:24152]

Sub-pathway: hydrogen sulfide from sulfite (NADPH route)
Step 1 of 1: assimilatory sulfite reductase (NADPH) (EC 1.8.1.2). Genes: cysI (AQPE_0018, A0A5K7S2E2)
  hydrogen sulfide + 3 NADP(+) + 3 H2O = sulfite + 3 NADPH + 4 H(+) [RHEA:13801]

Pathway: hydrogen sulfide biosynthesis (sulfur metabolism) in Aquipluma nitroreducens.
